One subsystem of AGORA2 Lachnospiraceae nov ERR1022389, a genome-scale metabolic model of Lachnospiraceae nov ERR1022389, version 2.01: 146 reactions and 25 genes (part 2 of 2).
Reactions are grouped by the subsystem they have in other AGORA2 strains.

- CDP-1,2-dianteisopentadecanoylglycerol (12-methyl-tetradecanoyl, anteiso-C15) + Glycerol 3-phosphate → CMP + H+ + Phosphatidylglycerophosphate (12-methyl-tetradecanoyl, anteiso-C15) in the cytoplasm. anteisopentadecanoyl-CDPdiacylglycerolsn-glycerol-3-phosphate 3-phosphatidyltransferase (EC 2.7.8.5), encoded by ERR1022389.contigs.RAST.CDS.2203 or ERR1022389.contigs.RAST.CDS.649. MetaNetX MNXR28720.
- H2O + Phosphatidylglycerophosphate (12-methyl-tetradecanoyl, anteiso-C15) → Phosphatidylglycerol (12-methyl-tetradecanoyl, anteiso-C15) + phosphate in the cytoplasm. anteisopentadecanoyl-Phosphatidylglycerophosphate phosphohydrolase (EC 3.1.3.27), encoded by ERR1022389.contigs.RAST.CDS.4121 or ERR1022389.contigs.RAST.CDS.4436. MetaNetX MNXR28726.
- fa12coa,Anteiso-C17:0 CoA Anteisoheptadecanoyl-CoA + Glycerol 3-phosphate → 1-anteisoheptadecanoyl-sn-glycerol 3-phosphate (14-methyl-hexadecanoyl, anteiso-C17) + CoA in the cytoplasm. anteisoheptadecanoyl-glycerol-3-phosphate O-acyltransferase (EC 2.3.1.15), encoded by ERR1022389.contigs.RAST.CDS.2412 and ERR1022389.contigs.RAST.CDS.2429. MetaNetX MNXR28663.
- 1-anteisoheptadecanoyl-sn-glycerol 3-phosphate (14-methyl-hexadecanoyl, anteiso-C17) + fa12coa,Anteiso-C17:0 CoA Anteisoheptadecanoyl-CoA → CoA + 1,2-dianteisoheptadecanoyl-sn-glycerol 3-phosphate (14-methyl-hexadecanoyl, anteiso-C17) in the cytoplasm. anteisoheptadecanoyl-1-acylglycerol-3-phosphate O-acyltransferase (EC 2.3.1.51), encoded by ERR1022389.contigs.RAST.CDS.3775 or ERR1022389.contigs.RAST.CDS.335 or ERR1022389.contigs.RAST.CDS.1459 or ERR1022389.contigs.RAST.CDS.1750. MetaNetX MNXR28671.
- CTP + H+ + 1,2-dianteisoheptadecanoyl-sn-glycerol 3-phosphate (14-methyl-hexadecanoyl, anteiso-C17) → CDP-1,2-dianteisoheptadecanoylglycerol (14-methyl-hexadecanoyl, anteiso-C17) + Diphosphate in the cytoplasm. anteisoheptadecanoyl-phosphatidate cytidylyltransferase (EC 2.7.7.41), encoded by ERR1022389.contigs.RAST.CDS.533. MetaNetX MNXR80502.
- CDP-1,2-dianteisoheptadecanoylglycerol (14-methyl-hexadecanoyl, anteiso-C17) + Glycerol 3-phosphate → CMP + H+ + Phosphatidylglycerophosphate (14-methyl-hexadecanoyl, anteiso-C17) in the cytoplasm. anteisoheptadecanoyl-CDPdiacylglycerolsn-glycerol-3-phosphate 3-phosphatidyltransferase (EC 2.7.8.5), encoded by ERR1022389.contigs.RAST.CDS.649 or ERR1022389.contigs.RAST.CDS.2203. MetaNetX MNXR28717.
- H2O + Phosphatidylglycerophosphate (14-methyl-hexadecanoyl, anteiso-C17) → Phosphatidylglycerol (14-methyl-hexadecanoyl, anteiso-C17) + phosphate in the cytoplasm. anteisoheptadecanoyl-Phosphatidylglycerophosphate phosphohydrolase (EC 3.1.3.27), encoded by ERR1022389.contigs.RAST.CDS.4121 or ERR1022389.contigs.RAST.CDS.4436. MetaNetX MNXR28723.
- CDP-1,2-dianteisoheptadecanoylglycerol (14-methyl-hexadecanoyl, anteiso-C17) + L-serine → CMP + H+ + Phosphatidylserine (14-methyl-hexadecanoyl, anteiso-C17) in the cytoplasm. anteisoheptadecanoyl-CDPdiacylglycerol-serine O-phosphatidyltransferase (EC 2.7.8.8), no gene assigned. MetaNetX MNXR28684.
- H+ + Phosphatidylserine (14-methyl-hexadecanoyl, anteiso-C17) → CO2 + Phosphatidylethanolamine (14-methyl-hexadecanoyl, anteiso-C17) in the cytoplasm. anteisoheptadecanoyl-phosphatidylserine decarboxylase (EC 4.1.1.65), no gene assigned. MetaNetX MNXR28690.
- Glycerol 3-phosphate + H+ + fa1coa,Iso-C14:0 CoA Isotetradecanoyl-CoA → 1-isotetradecanoyl-sn-glycerol 3-phosphate (12-methyl-tridecanoyl, iso-C14) + CoA in the cytoplasm. isotetradecanoyl-glycerol-3-phosphate O-acyltransferase (EC 2.3.1.15), encoded by ERR1022389.contigs.RAST.CDS.2429 and ERR1022389.contigs.RAST.CDS.2412. MetaNetX MNXR28664.
- 1-isotetradecanoyl-sn-glycerol 3-phosphate (12-methyl-tridecanoyl, iso-C14) + fa1coa,Iso-C14:0 CoA Isotetradecanoyl-CoA → CoA + H+ + 1,2-diisotetradecanoyl-sn-glycerol 3-phosphate (12-methyl-tridecanoyl, iso-C14) in the cytoplasm. isotetradecanoyl-1-acylglycerol-3-phosphate O-acyltransferase (EC 2.3.1.51), encoded by ERR1022389.contigs.RAST.CDS.3775 or ERR1022389.contigs.RAST.CDS.1459 or ERR1022389.contigs.RAST.CDS.335 or ERR1022389.contigs.RAST.CDS.1750. MetaNetX MNXR28673.
- CTP + H+ + 1,2-diisotetradecanoyl-sn-glycerol 3-phosphate (12-methyl-tridecanoyl, iso-C14) → CDP-1,2-diisotetradecanoylglycerol (12-methyl-tridecanoyl, iso-C14) + Diphosphate in the cytoplasm. isotetradecanoyl-phosphatidate cytidylyltransferase (EC 2.7.7.41), encoded by ERR1022389.contigs.RAST.CDS.533. MetaNetX MNXR80503.
- CDP-1,2-diisotetradecanoylglycerol (12-methyl-tridecanoyl, iso-C14) + Glycerol 3-phosphate → CMP + H+ + Phosphatidylglycerophosphate (12-methyltridecanoyl, iso-C14) in the cytoplasm. isotetradecanoyl-CDPdiacylglycerolsn-glycerol-3-phosphate 3-phosphatidyltransferase (EC 2.7.8.5), encoded by ERR1022389.contigs.RAST.CDS.2203 or ERR1022389.contigs.RAST.CDS.649. MetaNetX MNXR28718.
- H2O + Phosphatidylglycerophosphate (12-methyltridecanoyl, iso-C14) → Phosphatidylglycerol (12-methyltridecanoyl, iso-C14) + phosphate in the cytoplasm. isotetradecanoyl-Phosphatidylglycerophosphate phosphohydrolase (EC 3.1.3.27), encoded by ERR1022389.contigs.RAST.CDS.4121 or ERR1022389.contigs.RAST.CDS.4436. MetaNetX MNXR28724.
- Glycerol 3-phosphate + H+ + fa3coa,Iso-C15:0 CoA Isopentadecanoyl-CoA → 1-isopentadecanoyl-sn-glycerol 3-phosphate (13-methyl-tetradecanoyl, iso-C15) + CoA in the cytoplasm. isopentadecanoyl-glycerol-3-phosphate O-acyltransferase (EC 2.3.1.15), encoded by ERR1022389.contigs.RAST.CDS.2429 and ERR1022389.contigs.RAST.CDS.2412. MetaNetX MNXR28665.
- 1-isopentadecanoyl-sn-glycerol 3-phosphate (13-methyl-tetradecanoyl, iso-C15) + fa3coa,Iso-C15:0 CoA Isopentadecanoyl-CoA → CoA + H+ + 1,2-diisopentadecanoyl-sn-glycerol 3-phosphate (13-methyl-tetradecanoyl, iso-C15) in the cytoplasm. isopentadecanoyl-1-acylglycerol-3-phosphate O-acyltransferase (EC 2.3.1.51), encoded by ERR1022389.contigs.RAST.CDS.3775 or ERR1022389.contigs.RAST.CDS.1459 or ERR1022389.contigs.RAST.CDS.335 or ERR1022389.contigs.RAST.CDS.1750. MetaNetX MNXR28674.
- CTP + H+ + 1,2-diisopentadecanoyl-sn-glycerol 3-phosphate (13-methyl-tetradecanoyl, iso-C15) → CDP-1,2-diisopentadecanoylglycerol (13-methyl-tetradecanoyl, iso-C15) + Diphosphate in the cytoplasm. isopentadecanoyl-phosphatidate cytidylyltransferase (EC 2.7.7.41), encoded by ERR1022389.contigs.RAST.CDS.533. MetaNetX MNXR80504.
- CDP-1,2-diisopentadecanoylglycerol (13-methyl-tetradecanoyl, iso-C15) + Glycerol 3-phosphate → CMP + H+ + Phosphatidylglycerophosphate (13-methyltetradecanoyl, iso-C15) in the cytoplasm. isopentadecanoyl-CDPdiacylglycerolsn-glycerol-3-phosphate 3-phosphatidyltransferase (EC 2.7.8.5), encoded by ERR1022389.contigs.RAST.CDS.2203 or ERR1022389.contigs.RAST.CDS.649. MetaNetX MNXR28719.
- H2O + Phosphatidylglycerophosphate (13-methyltetradecanoyl, iso-C15) → Phosphatidylglycerol (13-methyltetradecanoyl, iso-C15) + phosphate in the cytoplasm. isopentadecanoyl-Phosphatidylglycerophosphate phosphohydrolase (EC 3.1.3.27), encoded by ERR1022389.contigs.RAST.CDS.4121 or ERR1022389.contigs.RAST.CDS.4436. MetaNetX MNXR28725.
- Glycerol 3-phosphate + H+ + fa6coa,Iso-C16:0 CoA Isohexadecanoyl-CoA → 1-isohexadecanoyl-sn-glycerol 3-phosphate (14-methyl-pentadecanoyl, iso-C16) + CoA in the cytoplasm. isohexadecanoyl-glycerol-3-phosphate O-acyltransferase (EC 2.3.1.15), encoded by ERR1022389.contigs.RAST.CDS.2412 and ERR1022389.contigs.RAST.CDS.2429. MetaNetX MNXR28667.
- 1-isohexadecanoyl-sn-glycerol 3-phosphate (14-methyl-pentadecanoyl, iso-C16) + fa6coa,Iso-C16:0 CoA Isohexadecanoyl-CoA → CoA + H+ + 1,2-diisohexadecanoyl-sn-glycerol 3-phosphate (14-methyl-pentadecanoyl, iso-C16) in the cytoplasm. isohexadecanoyl-1-acylglycerol-3-phosphate O-acyltransferase (EC 2.3.1.51), encoded by ERR1022389.contigs.RAST.CDS.3775 or ERR1022389.contigs.RAST.CDS.1750 or ERR1022389.contigs.RAST.CDS.335 or ERR1022389.contigs.RAST.CDS.1459. MetaNetX MNXR28676.
- CTP + H+ + 1,2-diisohexadecanoyl-sn-glycerol 3-phosphate (14-methyl-pentadecanoyl, iso-C16) → CDP-1,2-diisohexadecanoylglycerol (14-methyl-pentadecanoyl, iso-C16) + Diphosphate in the cytoplasm. isohexadecanoyl-phosphatidate cytidylyltransferase (EC 2.7.7.41), encoded by ERR1022389.contigs.RAST.CDS.533. MetaNetX MNXR80506.
- CDP-1,2-diisohexadecanoylglycerol (14-methyl-pentadecanoyl, iso-C16) + Glycerol 3-phosphate → CMP + H+ + Phosphatidylglycerophosphate (14-methylpentadecanoyl, iso-C16) in the cytoplasm. isohexadecanoyl-CDPdiacylglycerolsn-glycerol-3-phosphate 3-phosphatidyltransferase (EC 2.7.8.5), encoded by ERR1022389.contigs.RAST.CDS.649 or ERR1022389.contigs.RAST.CDS.2203. MetaNetX MNXR28721.
- H2O + Phosphatidylglycerophosphate (14-methylpentadecanoyl, iso-C16) → Phosphatidylglycerol (14-methylpentadecanoyl, iso-C16) + phosphate in the cytoplasm. isohexadecanoyl-Phosphatidylglycerophosphate phosphohydrolase (EC 3.1.3.27), encoded by ERR1022389.contigs.RAST.CDS.4121 or ERR1022389.contigs.RAST.CDS.4436. MetaNetX MNXR28727.
- Glycerol 3-phosphate + fa11coa, Iso-C17:0 CoA Isoheptadecanoyl-CoA → 1-isoheptadecanoyl-sn-glycerol 3-phosphate (15-methyl-hexadecanoyl, iso-C17) + CoA in the cytoplasm. isoheptadecanoyl-glycerol-3-phosphate O-acyltransferase (EC 2.3.1.15), encoded by ERR1022389.contigs.RAST.CDS.2429 and ERR1022389.contigs.RAST.CDS.2412. MetaNetX MNXR28662.
- 1-isoheptadecanoyl-sn-glycerol 3-phosphate (15-methyl-hexadecanoyl, iso-C17) + fa11coa, Iso-C17:0 CoA Isoheptadecanoyl-CoA → CoA + 1,2-diisoheptadecanoyl-sn-glycerol 3-phosphate (15-methyl-hexadecanoyl, iso-C17) in the cytoplasm. isoheptadecanoyl-1-acylglycerol-3-phosphate O-acyltransferase (EC 2.3.1.51), encoded by ERR1022389.contigs.RAST.CDS.1459 or ERR1022389.contigs.RAST.CDS.335 or ERR1022389.contigs.RAST.CDS.1750 or ERR1022389.contigs.RAST.CDS.3775. MetaNetX MNXR28672.
- CTP + H+ + 1,2-diisoheptadecanoyl-sn-glycerol 3-phosphate (15-methyl-hexadecanoyl, iso-C17) → CDP-1,2-diisoheptadecanoylglycerol (15-methyl-hexadecanoyl, iso-C17) + Diphosphate in the cytoplasm. isoheptadecanoyl-phosphatidate cytidylyltransferase (EC 2.7.7.41), encoded by ERR1022389.contigs.RAST.CDS.533. MetaNetX MNXR80501.
- CDP-1,2-diisoheptadecanoylglycerol (15-methyl-hexadecanoyl, iso-C17) + Glycerol 3-phosphate → CMP + H+ + Phosphatidylglycerophosphate (15-methyl-hexadecanoyl, iso-C17) in the cytoplasm. isoheptadecanoyl-CDPdiacylglycerolsn-glycerol-3-phosphate 3-phosphatidyltransferase (EC 2.7.8.5), encoded by ERR1022389.contigs.RAST.CDS.2203 or ERR1022389.contigs.RAST.CDS.649. MetaNetX MNXR28716.
- H2O + Phosphatidylglycerophosphate (15-methyl-hexadecanoyl, iso-C17) → Phosphatidylglycerol (15-methyl-hexadecanoyl, iso-C17) + phosphate in the cytoplasm. isoheptadecanoyl-Phosphatidylglycerophosphate phosphohydrolase (EC 3.1.3.27), encoded by ERR1022389.contigs.RAST.CDS.4121 or ERR1022389.contigs.RAST.CDS.4436. MetaNetX MNXR28722.
- CDP-1,2-diisoheptadecanoylglycerol (15-methyl-hexadecanoyl, iso-C17) + L-serine → CMP + H+ + Phosphatidylserine (15-methyl-hexadecanoyl, iso-C17) in the cytoplasm. isoheptadecanoyl-CDPdiacylglycerol-serine O-phosphatidyltransferase (EC 2.7.8.8), no gene assigned. MetaNetX MNXR28683.
- H+ + Phosphatidylserine (15-methyl-hexadecanoyl, iso-C17) → CO2 + Phosphatidylethanolamine (15-methyl-hexadecanoyl, iso-C17) in the cytoplasm. isoheptadecanoyl-phosphatidylserine decarboxylase (EC 4.1.1.65), no gene assigned. MetaNetX MNXR28689.
- CTP + Glycerol 3-phosphate + H+ → CDPglycerol + Diphosphate in the cytoplasm. glycerol-3-phosphate cytidylyltransferase (EC 2.7.7.39), no gene assigned. MetaNetX MNXR99874.
- Glycerol 3-phosphate + NAD+ ⇌ Dihydroxyacetone phosphate + H+ + NADH in the cytoplasm. Glycerol-3-Phosphate Dehydrogenase (NAD) (EC 1.1.1.94), encoded by ERR1022389.contigs.RAST.CDS.2430. MetaNetX MNXR2438.
- Dihydroxyacetone phosphate + H2O → glycerone + phosphate in the cytoplasm. Alkaline Phosphatase (EC 3.1.3.1), encoded by ERR1022389.contigs.RAST.CDS.1154 or ERR1022389.contigs.RAST.CDS.848. MetaNetX MNXR662.
- Glycerol 3-phosphate + NADP+ → Dihydroxyacetone phosphate + H+ + NADPH in the cytoplasm. glycerol-3-phosphate dehydrogenase (NADP) (EC 1.1.1.94), encoded by ERR1022389.contigs.RAST.CDS.2430. Rhea 11099; KEGG R00844; MetaNetX MNXR99877.
- sn-Glycero-3-phosphocholine + H2O → Choline + Glycerol 3-phosphate + H+ in the cytoplasm. Glycerophosphodiester Phosphodiesterase (Glycerophosphocholine) (EC 3.1.4.2, 3.1.4.46), encoded by ERR1022389.contigs.RAST.CDS.2292 or ERR1022389.contigs.RAST.CDS.803. Rhea 16064; KEGG R01030; MetaNetX MNXR100410.
- 1-Acyl-sn-glycero-3-phosphoethanolamine (n-C12:0) + H2O → laurate + sn-Glycero-3-phosphoethanolamine + H+ in the cytoplasm. Lysophospholipase L1 (2-acylglycerophosphoethanolamine, n-C12:0) (EC 3.1.1.5), encoded by ERR1022389.contigs.RAST.CDS.4430. MetaNetX MNXR94194.
- sn-Glycero-3-phosphoethanolamine + H2O → Ethanolamine + Glycerol 3-phosphate + H+ in the cytoplasm. Glycerophosphodiester phosphodiesterase (Glycerophosphoethanolamine) (EC 3.1.4.46), encoded by ERR1022389.contigs.RAST.CDS.2292 or ERR1022389.contigs.RAST.CDS.803. MetaNetX MNXR2803.
- 1-Acyl-sn-glycero-3-phosphoethanolamine (n-C14:0) + H2O → sn-Glycero-3-phosphoethanolamine + H+ + tetradecanoate (n-C14:0) in the cytoplasm. Lysophospholipase L1 (2-acylglycerophosphoethanolamine, n-C14:0) (EC 3.1.1.5), encoded by ERR1022389.contigs.RAST.CDS.4430. MetaNetX MNXR3277.
- 1-Acyl-sn-glycero-3-phosphoethanolamine (n-C14:1) + H2O → sn-Glycero-3-phosphoethanolamine + H+ + tetradecenoate (n-C14:1) in the cytoplasm. Lysophospholipase L1 (2-acylglycerophosphoethanolamine, n-C14:1) (EC 3.1.1.5), encoded by ERR1022389.contigs.RAST.CDS.4430. MetaNetX MNXR94195.
- 1-Acyl-sn-glycero-3-phosphoethanolamine (n-C16:0) + H2O → sn-Glycero-3-phosphoethanolamine + H+ + Hexadecanoate (n-C16:0) in the cytoplasm. Lysophospholipase L1 (2-acylglycerophosphoethanolamine, n-C16:0) (EC 3.1.1.5), encoded by ERR1022389.contigs.RAST.CDS.4430. MetaNetX MNXR3279.
- 1-Acyl-sn-glycero-3-phosphoethanolamine (n-C16:1) + H2O → sn-Glycero-3-phosphoethanolamine + H+ + Hexadecenoate (n-C16:1) in the cytoplasm. Lysophospholipase L1 (2-acylglycerophosphoethanolamine, n-C16:1) (EC 3.1.1.5), encoded by ERR1022389.contigs.RAST.CDS.4430. MetaNetX MNXR94196.
- 1-Acyl-sn-glycero-3-phosphoethanolamine (n-C18:0) + H2O → sn-Glycero-3-phosphoethanolamine + H+ + octadecanoate (n-C18:0) in the cytoplasm. Lysophospholipase L1 (2-acylglycerophosphoethanolamine, n-C18:0) (EC 3.1.1.5), encoded by ERR1022389.contigs.RAST.CDS.4430. MetaNetX MNXR80382.
- 1-Acyl-sn-glycero-3-phosphoethanolamine (n-C18:1) + H2O → sn-Glycero-3-phosphoethanolamine + H+ + octadecenoate (n-C18:1) in the cytoplasm. Lysophospholipase L1 (2-acylglycerophosphoethanolamine, n-C18:1) (EC 3.1.1.5), encoded by ERR1022389.contigs.RAST.CDS.4430. MetaNetX MNXR80383.
- 1-Acyl-sn-glycero-3-phosphoglycerol (n-C12:0) + H2O → laurate + Glycerophosphoglycerol + H+ in the cytoplasm. Lysophospholipase L1 (2-acylglycerophosphoglycerol, n-C12:0) (EC 3.1.1.5), encoded by ERR1022389.contigs.RAST.CDS.4430. MetaNetX MNXR94197.
- Glycerophosphoglycerol + H2O → Glycerol 3-phosphate + Glycerol + H+ in the cytoplasm. Glycerophosphodiester phosphodiesterase (Glycerophosphoglycerol) (EC 3.1.4.46), encoded by ERR1022389.contigs.RAST.CDS.2292 or ERR1022389.contigs.RAST.CDS.803. MetaNetX MNXR69183.
- 1-Acyl-sn-glycero-3-phosphoglycerol (n-C14:0) + H2O → Glycerophosphoglycerol + H+ + tetradecanoate (n-C14:0) in the cytoplasm. Lysophospholipase L1 (2-acylglycerophosphoglycerol, n-C14:0) (EC 3.1.1.5), encoded by ERR1022389.contigs.RAST.CDS.4430. MetaNetX MNXR94198.
- 1-Acyl-sn-glycero-3-phosphoglycerol (n-C14:1) + H2O → Glycerophosphoglycerol + H+ + tetradecenoate (n-C14:1) in the cytoplasm. Lysophospholipase L1 (2-acylglycerophosphoglycerol, n-C14:1) (EC 3.1.1.5), encoded by ERR1022389.contigs.RAST.CDS.4430. MetaNetX MNXR94199.
- 1-Acyl-sn-glycero-3-phosphoglycerol (n-C16:0) + H2O → Glycerophosphoglycerol + H+ + Hexadecanoate (n-C16:0) in the cytoplasm. Lysophospholipase L1 (2-acylglycerophosphoglycerol, n-C16:0) (EC 3.1.1.5), encoded by ERR1022389.contigs.RAST.CDS.4430. MetaNetX MNXR94200.
- 1-Acyl-sn-glycero-3-phosphoglycerol (n-C16:1) + H2O → Glycerophosphoglycerol + H+ + Hexadecenoate (n-C16:1) in the cytoplasm. Lysophospholipase L1 (2-acylglycerophosphoglycerol, n-C16:1) (EC 3.1.1.5), encoded by ERR1022389.contigs.RAST.CDS.4430. MetaNetX MNXR94201.
- 1-Acyl-sn-glycero-3-phosphoglycerol (n-C18:0) + H2O → Glycerophosphoglycerol + H+ + octadecanoate (n-C18:0) in the cytoplasm. Lysophospholipase L1 (2-acylglycerophosphoglycerol, n-C18:0) (EC 3.1.1.5), encoded by ERR1022389.contigs.RAST.CDS.4430. MetaNetX MNXR94202.
- 1-Acyl-sn-glycero-3-phosphoglycerol (n-C18:1) + H2O → Glycerophosphoglycerol + H+ + octadecenoate (n-C18:1) in the cytoplasm. Lysophospholipase L1 (2-acylglycerophosphoglycerol, n-C18:1) (EC 3.1.1.5), encoded by ERR1022389.contigs.RAST.CDS.4430. MetaNetX MNXR69346.
- 2-dodecanoyl-sn-glycerol 3-phosphate + H2O → laurate + Glycerol 3-phosphate + 2 H+ in the cytoplasm. Lysophospholipase L2 (2-acylglycerophosphotidate, n-C12:0) (EC 3.1.1.5), encoded by ERR1022389.contigs.RAST.CDS.4430. MetaNetX MNXR69347.
- 2-tetradecanoyl-sn-glycerol 3-phosphate + H2O → Glycerol 3-phosphate + 2 H+ + tetradecanoate (n-C14:0) in the cytoplasm. Lysophospholipase L2 (2-acylglycerophosphotidate, n-C14:0) (EC 3.1.1.5), encoded by ERR1022389.contigs.RAST.CDS.4430. MetaNetX MNXR69348.
- 2-tetradec-7-enoyl-sn-glycerol 3-phosphate + H2O → Glycerol 3-phosphate + 2 H+ + tetradecenoate (n-C14:1) in the cytoplasm. Lysophospholipase L2 (2-acylglycerophosphotidate, n-C14:1) (EC 3.1.1.5), encoded by ERR1022389.contigs.RAST.CDS.4430. MetaNetX MNXR69349.
- 2-hexadecanoyl-sn-glycerol 3-phosphate + H2O → Glycerol 3-phosphate + 2 H+ + Hexadecanoate (n-C16:0) in the cytoplasm. Lysophospholipase L2 (2-acylglycerophosphotidate, n-C16:0) (EC 3.1.1.5), encoded by ERR1022389.contigs.RAST.CDS.4430. MetaNetX MNXR83224.
- 2-hexadec-9-enoyl-sn-glycerol 3-phosphate + H2O → Glycerol 3-phosphate + 2 H+ + Hexadecenoate (n-C16:1) in the cytoplasm. Lysophospholipase L2 (2-acylglycerophosphotidate, n-C16:1) (EC 3.1.1.5), encoded by ERR1022389.contigs.RAST.CDS.4430. MetaNetX MNXR80385.
- 2-octadecanoyl-sn-glycerol 3-phosphate + H2O → Glycerol 3-phosphate + 2 H+ + octadecanoate (n-C18:0) in the cytoplasm. Lysophospholipase L2 (2-acylglycerophosphotidate, n-C18:0) (EC 3.1.1.5), encoded by ERR1022389.contigs.RAST.CDS.4430. MetaNetX MNXR83225.
- 2-octadec-11-enoyl-sn-glycerol 3-phosphate + H2O → Glycerol 3-phosphate + 2 H+ + octadecenoate (n-C18:1) in the cytoplasm. Lysophospholipase L2 (2-acylglycerophosphotidate, n-C18:1) (EC 3.1.1.5), encoded by ERR1022389.contigs.RAST.CDS.4430. MetaNetX MNXR69352.
- 2-Acyl-sn-glycero-3-phosphoethanolamine (n-C12:0) + H2O → laurate + sn-Glycero-3-phosphoethanolamine + H+ in the cytoplasm. Lysophospholipase L2 (2-acylglycerophosphoethanolamine, n-C12:0) (EC 3.1.1.5), encoded by ERR1022389.contigs.RAST.CDS.4430. MetaNetX MNXR94217.
- 2-Acyl-sn-glycero-3-phosphoethanolamine (n-C14:0) + H2O → sn-Glycero-3-phosphoethanolamine + H+ + tetradecanoate (n-C14:0) in the cytoplasm. Lysophospholipase L2 (2-acylglycerophosphoethanolamine, n-C14:0) (EC 3.1.1.5), encoded by ERR1022389.contigs.RAST.CDS.4430. MetaNetX MNXR3312.
- 2-Acyl-sn-glycero-3-phosphoethanolamine (n-C14:1) + H2O → sn-Glycero-3-phosphoethanolamine + H+ + tetradecenoate (n-C14:1) in the cytoplasm. Lysophospholipase L2 (2-acylglycerophosphoethanolamine, n-C14:1) (EC 3.1.1.5), encoded by ERR1022389.contigs.RAST.CDS.4430. MetaNetX MNXR94218.
- 2-Acyl-sn-glycero-3-phosphoethanolamine (n-C16:0) + H2O → sn-Glycero-3-phosphoethanolamine + H+ + Hexadecanoate (n-C16:0) in the cytoplasm. Lysophospholipase L2 (2-acylglycerophosphoethanolamine, n-C16:0) (EC 3.1.1.5), encoded by ERR1022389.contigs.RAST.CDS.4430. MetaNetX MNXR69370.
- 2-Acyl-sn-glycero-3-phosphoethanolamine (n-C16:1) + H2O → sn-Glycero-3-phosphoethanolamine + H+ + Hexadecenoate (n-C16:1) in the cytoplasm. Lysophospholipase L2 (2-acylglycerophosphoethanolamine, n-C16:1) (EC 3.1.1.5), encoded by ERR1022389.contigs.RAST.CDS.4430. MetaNetX MNXR94219.
- 2-Acyl-sn-glycero-3-phosphoethanolamine (n-C18:0) + H2O → sn-Glycero-3-phosphoethanolamine + H+ + octadecanoate (n-C18:0) in the cytoplasm. Lysophospholipase L2 (2-acylglycerophosphoethanolamine, n-C18:0) (EC 3.1.1.5), encoded by ERR1022389.contigs.RAST.CDS.4430. MetaNetX MNXR69371.
- 2-Acyl-sn-glycero-3-phosphoethanolamine (n-C18:1) + H2O → sn-Glycero-3-phosphoethanolamine + H+ + octadecenoate (n-C18:1) in the cytoplasm. Lysophospholipase L2 (2-acylglycerophosphoethanolamine, n-C18:1) (EC 3.1.1.5), encoded by ERR1022389.contigs.RAST.CDS.4430. MetaNetX MNXR94220.
- 2-Acyl-sn-glycero-3-phosphoglycerol (n-C12:0) + H2O → laurate + Glycerophosphoglycerol + H+ in the cytoplasm. Lysophospholipase L2 (2-acylglycerophosphoglycerol, n-C12:0) (EC 3.1.1.5), encoded by ERR1022389.contigs.RAST.CDS.4430. MetaNetX MNXR94221.
- 2-Acyl-sn-glycero-3-phosphoglycerol (n-C14:0) + H2O → Glycerophosphoglycerol + H+ + tetradecanoate (n-C14:0) in the cytoplasm. Lysophospholipase L2 (2-acylglycerophosphoglycerol, n-C14:0) (EC 3.1.1.5), encoded by ERR1022389.contigs.RAST.CDS.4430. MetaNetX MNXR94222.
- 2-Acyl-sn-glycero-3-phosphoglycerol (n-C14:1) + H2O → Glycerophosphoglycerol + H+ + tetradecenoate (n-C14:1) in the cytoplasm. Lysophospholipase L2 (2-acylglycerophosphoglycerol, n-C14:1) (EC 3.1.1.5), encoded by ERR1022389.contigs.RAST.CDS.4430. MetaNetX MNXR94223.
- 2-Acyl-sn-glycero-3-phosphoglycerol (n-C16:0) + H2O → Glycerophosphoglycerol + H+ + Hexadecanoate (n-C16:0) in the cytoplasm. Lysophospholipase L2 (2-acylglycerophosphoglycerol, n-C16:0) (EC 3.1.1.5), encoded by ERR1022389.contigs.RAST.CDS.4430. MetaNetX MNXR94224.
- 2-Acyl-sn-glycero-3-phosphoglycerol (n-C16:1) + H2O → Glycerophosphoglycerol + H+ + Hexadecenoate (n-C16:1) in the cytoplasm. Lysophospholipase L2 (2-acylglycerophosphoglycerol, n-C16:1) (EC 3.1.1.5), encoded by ERR1022389.contigs.RAST.CDS.4430. MetaNetX MNXR94225.
- 2-Acyl-sn-glycero-3-phosphoglycerol (n-C18:0) + H2O → Glycerophosphoglycerol + H+ + octadecanoate (n-C18:0) in the cytoplasm. Lysophospholipase L2 (2-acylglycerophosphoglycerol, n-C18:0) (EC 3.1.1.5), encoded by ERR1022389.contigs.RAST.CDS.4430. MetaNetX MNXR94226.
- 2-Acyl-sn-glycero-3-phosphoglycerol (n-C18:1) + H2O → Glycerophosphoglycerol + H+ + octadecenoate (n-C18:1) in the cytoplasm. Lysophospholipase L2 (2-acylglycerophosphoglycerol, n-C18:1) (EC 3.1.1.5), encoded by ERR1022389.contigs.RAST.CDS.4430. MetaNetX MNXR94227.

Subsystem: Glycerophospholipid metabolism